# Protein modification > phosphorylation > AGC protein kinase superfamily > protein kinase (AGC-VI/PKA)

Organism: Amborella trichopoda
Source: MapMan bin assignment (PLAZA 5.0)

Genes assigned to this bin (2):
- ATR0624G136
- ATR1127G211

Identifier: 18.4.6.3
Parent bin: Protein modification > phosphorylation > AGC protein kinase superfamily
